Organism: Cloacibacterium normanense. Proteins placed by automatic annotation (unreviewed entries).

Sub-pathway: isocitrate from oxaloacetate
Step 1 of 2: citrate synthase (unknown stereospecificity) (EC 2.3.3.16); citrate (Si)-synthase (EC 2.3.3.1). Genes: gltA (BHF72_0963, A0A1E5UBI4)
  oxaloacetate + acetyl-CoA + H2O = citrate + CoA + H(+) [RHEA:16845]
Step 2 of 2: aconitate hydratase (EC 4.2.1.3). Genes: BHF72_0622 (A0A1E5UBT3)
  citrate = D-threo-isocitrate [RHEA:10336]

Sub-pathway: succinate from succinyl-CoA (ligase route)
Step 1 of 1: succinate--CoA ligase (ADP-forming) (EC 6.2.1.5); succinate--CoA ligase (GDP-forming) (EC 6.2.1.4). Genes: sucD (BHF72_2057, A0A1E5UF22), sucC (BHF72_1607, A0A1E5UGT6)
  succinate + ATP + CoA = succinyl-CoA + ADP + phosphate [RHEA:17661]
  GTP + succinate + CoA = succinyl-CoA + GDP + phosphate [RHEA:22120]

Pathway: tricarboxylic acid cycle (carbohydrate metabolism) in Cloacibacterium normanense.
